Valine, leucine and isoleucine biosynthesis in Palaeococcus pacificus DY20341
Subsystem of KBase model GCF_000725425.1, a genome-scale metabolic model of Palaeococcus pacificus DY20341. It holds 3 reactions.
The model file names no subsystems; reactions are grouped by the subsystem or pathway that their identifiers have in BiGG, VMH, KEGG or MetaCyc, so a group may be only a fragment of its pathway.

1. (R)-2,3-Dihydroxy-3-methylpentanoate hydro-lyase (rxn03437_c0), EC 4.2.1.9
   2,3-Dihydroxy-3-methylvalerate => H2O + 3MOP  (cytosol)

2. L-Isoleucine:NAD+ oxidoreductase(deaminating) (rxn01573_c0), EC 1.4.1.9
   NADH + NH3 + H+ + 3MOP => H2O + NAD + L-Isoleucine  (cytosol)

3. acetyl-CoA:3-methyl-2-oxobutanoate C-acetyltransferase (thioester-hydrolysing, carboxymethyl-forming) (rxn00902_c0), EC 2.3.3.13, 4.1.3.12
   H2O + Acetyl-CoA + 3-Methyl-2-oxobutanoate => CoA + H+ + 2-Isopropylmalate  (cytosol)